Organism: Prosthecobacter gellanilyticus. Proteins placed by automatic annotation (unreviewed entries).

Other members. Genes: BGE01nite_32920 (A0A512MCC2)

Pathway: methylamine degradation (one-carbon metabolism) in Prosthecobacter gellanilyticus.
